A KEGG organism pathway
Organism: Bradyrhizobium guangdongense (Prokaryotes > Bacteria > Alphaproteobacteria > Bradyrhizobium)
The steps and any description are KEGG's general ones. This genome's genes are matched to them by orthology.

Reactions
* Furfural => 2-Furoate. Furfural + H2O + Oxygen <=> 2-Furoate + Hydrogen peroxide (R10212). Catalysed by 5-(hydroxymethyl)furfural/furfural oxidase: X265_02415, X265_16195.
* 2-Furoate => 2-Furoyl-CoA. ATP + 2-Furoate + CoA <=> AMP + Diphosphate + 2-Furoyl-CoA (R02986, EC 6.2.1.31). Catalysed by 2-furoate---CoA ligase: X265_16180.
* 2-Furoyl-CoA => S-(5-Hydroxy-2-furoyl)-CoA. 2-Furoyl-CoA + Acceptor + H2O <=> S-(5-Hydroxy-2-furoyl)-CoA + Reduced acceptor (R02987, EC 1.3.99.8). Catalysed by 2-furoyl-CoA dehydrogenase large subunit: X265_16165; 2-furoyl-CoA dehydrogenase FAD binding subunit: X265_16170; 2-furoyl-CoA dehydrogenase 2Fe-2S iron sulfur subunit: X265_16175.
* 2-Oxoglutaryl-CoA => 2-Oxoglutarate. 2-Oxoglutaryl-CoA + H2O <=> 2-Oxoglutarate + CoA (R10210). Catalysed by 2-oxoglutaroyl-CoA hydrolase: X265_16185.
* 5-Hydroxymethyl-2-furaldehyde => 2,5-Furandicarboxylate. 5-Hydroxymethyl-2-furaldehyde + 3 Oxygen + 2 H2O <=> 2,5-Furandicarboxylate + 3 Hydrogen peroxide (R10858, EC 1.1.3.47). Catalysed by 5-(hydroxymethyl)furfural/furfural oxidase: X265_02415, X265_16195.
* 2,5-Furandicarboxylate => 2-Furoate. 2,5-Furandicarboxylate <=> 2-Furoate + CO2 (R10213). Catalysed by 2,5-furandicarboxylate decarboxylase 1: X265_16155.

The pathway described above: Furfural degradation - Bradyrhizobium guangdongense
KEGG pathway bgq00365
Class: Metabolism > Xenobiotics biodegradation and metabolism
